Acetyl-CoA biosynthesis in Actinomadura citrea

Class: Metabolic intermediate biosynthesis. Proteins placed by automatic annotation (unreviewed entries).

Sub-pathway: acetyl-CoA from acetate
Step 1 of 2: acetate kinase (EC 2.7.2.1). Genes: ackA (BJ999_001538, A0A7Y9K9Z3)
  acetate + ATP = acetyl phosphate + ADP [RHEA:11352]
